Clusters of the STRING functional association network
Organism: Peribacillus simplex

Mixed, incl. X-Pro dipeptidyl-peptidase (S15 family), and O-acyltransferase activity: AMM94261.1, AMM94262.1, AMM94263.1, AMM94264.1, AMM94800.1
Mixed, incl. Iron-sulfur cluster assembly, and Rhodanese Homology Domain: truA, AMM91717.1, AMM91718.1, AMM91879.1, yitW_1, truA-2, acpA, yrkD, AMM92736.1, AMM92737.1, AMM92738.1, AMM92739.1, AMM92740.1, perX, AMM92742.1, yrkI, AMM92744.1, AMM95498.1, hmp_1, nsrR_3, AMM93621.1, AMM93623.1, AMM93624.1, AMM93830.1, AMM93863.1, AMM93978.1, AMM94049.1, thiI, AMM94211.1, AMM94287.1, AMM94313.1, AMM95658.1, AMM94663.1, AMM94664.1, AMM94665.1, AMM94666.1, AMM94667.1, AMM94857.1, yutM, AMM94965.1, sufB, nifU, sufS, sufD, sufC
Iron-sulfur cluster assembly, and tRNA thio-modification: yitW_1, acpA, yrkI, AMM95498.1, AMM93621.1, AMM93978.1, AMM94049.1, thiI, AMM94211.1, AMM94313.1, AMM95658.1, AMM94663.1, AMM94664.1, AMM94665.1, AMM94666.1, AMM94667.1, yutM, AMM94965.1, sufB, nifU, sufS, sufD, sufC
Iron-sulfur cluster assembly, and tRNA thio-modification: yitW_1, yrkI, AMM95498.1, AMM93621.1, AMM93978.1, AMM94049.1, thiI, AMM94211.1, AMM94313.1, yutM, AMM94965.1, sufB, nifU, sufS, sufD, sufC
[2Fe-2S] cluster assembly, and tRNA thio-modification: yrkI, AMM93621.1, AMM93978.1, AMM94049.1, thiI, AMM94211.1
Mixed, incl. NifU-like N terminal domain, and ABC transporter-like, conserved site: sufB, nifU, sufS, sufD, sufC
Mixed, incl. Biosynthesis of various secondary metabolites - part 2, and NifU-like N terminal domain: acpA, AMM95658.1, AMM94663.1, AMM94664.1, AMM94665.1, AMM94666.1
Mixed, incl. Rhodanese Homology Domain, and DsrE/DsrF-like family: truA, AMM91879.1, truA-2, yrkD, AMM92736.1, AMM92737.1, AMM92738.1, AMM92739.1, AMM92740.1, perX, AMM92742.1, AMM92744.1, AMM93623.1, AMM93624.1, AMM93830.1, AMM93863.1, AMM94287.1
Rhodanese Homology Domain, and DsrE/DsrF-like family: AMM92737.1, AMM92738.1, AMM92739.1, AMM92740.1, perX, AMM92742.1, AMM92744.1
tRNA pseudouridine synthesis, and Rhodanese Homology Domain: truA, AMM91879.1, truA-2, AMM93830.1, AMM93863.1, AMM94287.1
Thiamine biosynthetic process, and Prosthetic group metabolic process: moaC, yoaE, mobB, moeA, thiC_1, moaA_1, thiC_2, thiM, thiD_2, AMM92221.1, tenA, AMM92805.1, AMM92910.1, thiV, AMM92913.1, AMM92914.1, thiS, thiG, AMM92917.1, AMM93447.1, AMM93538.1, AMM94190.1, AMM94777.1, fdhD2, AMM95032.1, fdhA, AMM95034.1, ywjF, AMM95215.1, moaD, moaE, mobA, thiD_1
Mixed, incl. Prosthetic group metabolic process, and Molybdenum ion binding: moaC, yoaE, mobB, moeA, moaA_1, AMM92805.1, AMM93447.1, AMM93538.1, AMM94190.1, AMM94777.1, fdhD2, AMM95032.1, fdhA, AMM95034.1, ywjF, AMM95215.1, moaD, moaE, mobA
Prosthetic group metabolic process, and Molybdenum ion binding: moaC, yoaE, mobB, moeA, moaA_1, AMM92805.1, AMM93447.1, AMM94190.1, ywjF, AMM95215.1, moaD, moaE, mobA
Molybdenum cofactor biosynthesis: moaC, mobB, moeA, moaA_1, AMM94190.1, mobA
Mixed, incl. Sulfur carrier activity, and Molybdopterin oxidoreductase: AMM93538.1, fdhD2, AMM95032.1, fdhA, AMM95034.1
Thiamine biosynthetic process: thiC_1, thiC_2, thiM, thiD_2, AMM92221.1, tenA, AMM92910.1, AMM92913.1, AMM92914.1, thiS, thiG, AMM92917.1, thiD_1
Thiamine biosynthesis, and Phosphomethylpyrimidine kinase activity: thiC_2, thiM, thiD_2, tenA, AMM92910.1, thiD_1
Thiamine diphosphate metabolic process: AMM92913.1, AMM92914.1, thiS, thiG, AMM92917.1
Mixed, incl. Protein-disulfide reductase activity, and DNA condensation: AMM95463.1, AMM92706.1, trx, AMM92708.1, cbiY, AMM92893.1, trxB_2, AMM94283.1, AMM94753.1, AMM94754.1, AMM94755.1
Mixed, incl. Dihydroorotate dehydrogenase, and Winged helix-turn-helix transcription repressor, HrcA DNA-binding: AMM95463.1, AMM92706.1, trx, AMM92708.1, trxB_2
Mixed, incl. DNA condensation, and Iron-dependent Transcriptional regulator: cbiY, AMM92893.1, AMM94753.1, AMM94754.1, AMM94755.1
Mixed, incl. Inositol monophosphatase family, and RNA-binding domain, S1: AMM91809.1, AMM91810.1, AMM92311.1, AMM92312.1, suhB, AMM92946.1, AMM92947.1, AMM92948.1, AMM94055.1, AMM94060.1, AMM94061.1, AMM95270.1
Inositol monophosphatase family, and Phosphotransferase system, EIIC: suhB, AMM92946.1, AMM92947.1, AMM92948.1, AMM95270.1
Mixed, incl. Integrase activity, and Peptidase complex: fapR, gid, xerC, hslV, hslU, codY, AMM92563.1, AMM92564.1, AMM95444.1, AMM92565.1, AMM92829.1, AMM95507.1, xerD_2
Mixed, incl. Peptidase complex, and DNA integration: fapR, gid, xerC, hslV, hslU, codY
Mixed, incl. Biotin metabolic process, and Purine nucleobase metabolic process: AMM91372.1, AMM91373.1, AMM95325.1, AMM91374.1, AMM91375.1, AMM91376.1, bioC, bioH_1, bioF, AMM91648.1, AMM91960.1, AMM91961.1, AMM91962.1, AMM91963.1, AMM92161.1, tdh, AMM92774.1, AMM95467.1, ggt_1, AMM93091.1, AMM95500.1, AMM93149.1, AMM93150.1, AMM93151.1, AMM95501.1, AMM95502.1, AMM93208.1, AMM93209.1, AMM93210.1, AMM93322.1, AMM93484.1, AMM93489.1, AMM93490.1, AMM93491.1, AMM93492.1, AMM93496.1, AMM93497.1, AMM93498.1, ggt_2, AMM93522.1, AMM93525.1, AMM93526.1, AMM95552.1, capD, AMM94427.1, AMM94428.1, AMM95624.1, AMM94429.1, AMM94736.1, AMM94737.1, AMM95664.1, bioB, AMM94778.1, bioD, bioA, pepA, AMM95716.1
Mixed, incl. Purine nucleobase metabolic process, and Biotin metabolic process: AMM91372.1, AMM91373.1, AMM95325.1, AMM91374.1, AMM91375.1, AMM91376.1, bioC, bioH_1, bioF, AMM91648.1, AMM91960.1, AMM91961.1, AMM91962.1, AMM91963.1, AMM92161.1, tdh, AMM92774.1, AMM95467.1, ggt_1, AMM93091.1, AMM95500.1, AMM93149.1, AMM93150.1, AMM93151.1, AMM95501.1, AMM95502.1, AMM93208.1, AMM93209.1, AMM93210.1, AMM93322.1, ggt_2, AMM93522.1, AMM93525.1, AMM93526.1, AMM95552.1, capD, AMM94736.1, AMM94737.1, AMM95664.1, bioB, AMM94778.1, bioD, bioA, pepA, AMM95716.1
Mixed, incl. Biotin metabolic process, and Glutathione metabolism: bioC, bioH_1, bioF, AMM91648.1, AMM92161.1, tdh, AMM92774.1, AMM95467.1, ggt_1, AMM93322.1, ggt_2, AMM93522.1, AMM93525.1, AMM93526.1, AMM95552.1, capD, AMM94736.1, AMM94737.1, AMM95664.1, bioB, AMM94778.1, bioD, bioA, pepA, AMM95716.1
Biotin metabolic process, and Glutathione metabolism: bioC, bioH_1, bioF, AMM91648.1, tdh, AMM92774.1, AMM95467.1, ggt_1, AMM93322.1, ggt_2, AMM93522.1, AMM95552.1, capD, bioB, AMM94778.1, bioD, bioA, pepA
Gamma-glutamyltranspeptidase, and Glutathione metabolism: ggt_1, ggt_2, AMM93522.1, capD, pepA
Biotin biosynthesis: bioC, bioH_1, bioF, bioB, bioD, bioA
Methyltransferase domain, and Nucleotide diphosphatase activity: AMM92161.1, AMM94736.1, AMM94737.1, AMM95664.1, AMM95716.1
Purine nucleobase metabolic process, and Dihydroorotate dehydrogenase: AMM91372.1, AMM91373.1, AMM95325.1, AMM91374.1, AMM91375.1, AMM91376.1, AMM91960.1, AMM91961.1, AMM91962.1, AMM91963.1, AMM93091.1, AMM95500.1, AMM93149.1, AMM93150.1, AMM93151.1, AMM95501.1, AMM95502.1, AMM93208.1, AMM93209.1, AMM93210.1
Allantoin metabolic process, and Purine catabolism regulatory protein-like family: AMM91372.1, AMM91373.1, AMM95325.1, AMM91374.1, AMM91375.1, AMM91376.1, AMM91960.1, AMM91961.1, AMM91962.1, AMM91963.1, AMM93091.1
Allantoin metabolic process, and Dihydroorotate dehydrogenase: AMM91372.1, AMM91373.1, AMM95325.1, AMM91374.1, AMM93091.1
Hypoxanthine catabolic process: AMM93149.1, AMM93150.1, AMM93151.1, AMM95501.1, AMM95502.1
Mixed, incl. YokU-like protein, putative antitoxin, and L-lysine catabolic process to acetate: AMM93484.1, AMM93489.1, AMM93490.1, AMM93491.1, AMM93492.1, AMM93496.1, AMM93497.1, AMM93498.1, AMM94427.1, AMM94428.1, AMM95624.1, AMM94429.1
Mixed, incl. YokU-like protein, putative antitoxin, and L-lysine catabolic process to acetate: AMM93489.1, AMM93490.1, AMM93491.1, AMM93492.1, AMM93496.1
Mixed, incl. YokU-like protein, putative antitoxin, and L-lysine catabolic process to acetate: AMM93484.1, AMM94427.1, AMM94428.1, AMM95624.1, AMM94429.1
Mostly uncharacterized, incl. Phosphate transporter family, and Protein of unknown function (DUF2975): AMM95329.1, ald, AMM91922.1, AMM91923.1, pit_1, ykaA, pit_2, yhdP_1, yhdP_2, AMM92009.1, AMM92010.1, AMM92011.1, AMM93177.1, AMM93178.1, AMM93435.1, AMM94245.1, AMM95611.1, yozG_1, AMM94325.1, AMM94684.1, AMM94685.1
